Hexose metabolism in Methylobacterium tarhaniae

Class: Carbohydrate metabolism. Proteins placed by automatic annotation (unreviewed entries).

Member: aldose 1-epimerase (EC 5.1.3.3). Genes: VQ03_24430 (A0A0J6V4H5)
  alpha-D-glucose = beta-D-glucose [RHEA:10264]
